S phase

Organism: Triticum spelta subsp. spelta
Source: Plant Reactome R-TSP-9675781; GO: mitotic S phase (GO:0000084)

Inferred computationally, by protein orthology, from the curated rice pathway; names of forms and residue numbers follow that pathway's proteins.

Part of: Mitosis
Child pathways:
- Synthesis of DNA

Members (sub-pathways included) (108): TraesTSP1A01G040900, TraesTSP1A01G099800, TraesTSP1A01G120500, TraesTSP1A01G147200, TraesTSP1A01G148700, TraesTSP1A01G193700, TraesTSP1A01G289000, TraesTSP1A01G305700, TraesTSP1A01G325100, TraesTSP1A01G377500, TraesTSP1A01G391400, TraesTSP1B01G041500, TraesTSP1B01G111200, TraesTSP1B01G157600, TraesTSP1B01G165600, TraesTSP1B01G193700, TraesTSP1B01G291800, TraesTSP1B01G308200, TraesTSP1B01G329700, TraesTSP1B01G386600, TraesTSP1B01G403500, TraesTSP1B01G439900, TraesTSP1D01G041200, TraesTSP1D01G101200, TraesTSP1D01G112000, TraesTSP1D01G141000, TraesTSP1D01G158500, TraesTSP1D01G194600, TraesTSP1D01G290400, TraesTSP1D01G307400, TraesTSP1D01G327800, TraesTSP1D01G384700, TraesTSP1D01G399700, TraesTSP1D01G429300, TraesTSP2A01G306500, TraesTSP2A01G392500, TraesTSP2A01G431200, TraesTSP2A01G485000, TraesTSP2B01G331300, TraesTSP2B01G416600, TraesTSP2B01G456400, TraesTSP2B01G496800, TraesTSP2B01G513100, TraesTSP2D01G310800, TraesTSP2D01G394400, TraesTSP2D01G473900, TraesTSP2D01G491600, TraesTSP3A01G128100, TraesTSP3A01G152500, TraesTSP3A01G223900, TraesTSP3A01G346600, TraesTSP3A01G404700, TraesTSP3A01G404800, TraesTSP3A01G430600, TraesTSP3B01G160300, TraesTSP3B01G180000, TraesTSP3B01G251300, TraesTSP3B01G386300, TraesTSP3B01G447200, TraesTSP3B01G447300, TraesTSP3B01G475600, TraesTSP3D01G137000, TraesTSP3D01G225200, TraesTSP3D01G347200, TraesTSP3D01G403700, TraesTSP3D01G403800, TraesTSP3D01G433200, TraesTSP4A01G197600, TraesTSP4A01G228800, TraesTSP4B01G103700, TraesTSP4B01G136200, TraesTSP4B01G343000, TraesTSP4D01G100100, TraesTSP4D01G129400, TraesTSP4D01G338100, TraesTSP5A01G094600, TraesTSP5A01G121100, TraesTSP5A01G152300, TraesTSP5A01G322400, TraesTSP5A01G451600, TraesTSP5A01G517600, TraesTSP5B01G103500, TraesTSP5B01G129400, TraesTSP5B01G154100, TraesTSP5B01G333400, TraesTSP5B01G470300, TraesTSP5D01G110700, TraesTSP5D01G141400, TraesTSP5D01G163500, TraesTSP5D01G338400, TraesTSP5D01G474700, TraesTSP6A01G305000, TraesTSP6A01G348000, TraesTSP6A01G361800, TraesTSP6B01G378800, TraesTSP6B01G425800, TraesTSP6B01G447100, TraesTSP6D01G367500, TraesTSP6D01G383200, TraesTSP7A01G416100, TraesTSP7A01G465700, TraesTSP7A01G488900, TraesTSP7B01G310200, TraesTSP7B01G357600, TraesTSP7B01G379300, TraesTSP7D01G418900, TraesTSP7D01G463900, TraesTSP7D01G483300